One subsystem of EMBL GEMs Shimwellia blattae DSM 4481 NBRC 105725, a genome-scale metabolic model of Shimwellia blattae DSM 4481 NBRC 105725: 14 reactions and 24 genes.
The model file names no subsystems; reactions are grouped by the subsystem or pathway that their identifiers have in BiGG, VMH, KEGG or MetaCyc, so a group may be only a fragment of its pathway.

1. Acetate kinase, EC 2.7.2.15
   Acetate + ATP <-> Acetyl phosphate + ADP  (cytosol)
   Genes: WP_002439755.1 or WP_002440352.1

2. Phosphotransacetylase, EC 2.3.1.8
   Acetyl-CoA + Phosphate <-> Acetyl phosphate + CoA  (cytosol)
   Genes: WP_002439752.1

3. Acetyl-CoA synthetase, EC 6.2.1.1
   Acetate + ATP + CoA -> Acetyl-CoA + AMP + Diphosphate  (cytosol)
   Genes: WP_002441506.1

4. Acetaldehyde dehydrogenase (acetylating), EC 1.2.1.10
   Acetaldehyde + CoA + NAD+ <-> Acetyl-CoA + H+ + NADH  (cytosol)
   Genes: WP_002440898.1 or WP_002441013.1 or WP_002442205.1

5. Acetaldehyde dehydrogenase
   Acetyl-CoA + 2 H+ + 2 NADH -> CoA + Ethanol + 2 NAD+  (cytosol)
   Genes: WP_002441013.1

6. Alcohol dehydrogenase (ethanol), EC 1.1.1.71
   Ethanol + NAD+ <-> Acetaldehyde + H+ + NADH  (cytosol)
   Genes: WP_002440748.1 or WP_002440854.1 or WP_002441013.1 or WP_002441167.1 or WP_002442202.1 or WP_002443787.1

7. Alcohol dehydrogenase  reverse rxn  acetaldehyde   ethanol, EC 1.1.1.71
   Acetaldehyde + H+ + NADH -> Ethanol + NAD+  (cytosol)
   Genes: WP_002441167.1 or WP_002443787.1

8. Aldose reductase (acetol)
   Acetol + H+ + NADPH -> (S)-Propane-1,2-diol + NADP+  (cytosol)

9. (S)-Malate:(acceptor) oxidoreductase, EC 1.1.5.4
   FAD + L-Malate -> FADH2 + Oxaloacetate  (cytosol)
   Genes: WP_002443436.1

10. Oxaloacetate decarboxylase, EC 4.1.1.3
   H+ + Oxaloacetate -> CO2 + Pyruvate  (cytosol)
   Genes: WP_002440350.1

11. D-lactate dehydrogenase, EC 1.1.1.28
   D-Lactate + NAD+ <-> H+ + NADH + Pyruvate  (cytosol)
   Genes: WP_002439885.1 or WP_002440931.1

12. Pyruvate formate lyase, EC 2.3.1.54
   CoA + Pyruvate -> Acetyl-CoA + Formate  (cytosol)
   Genes: WP_002441444.1 or (WP_002439540.1 and WP_002439541.1) or (WP_002439540.1 and WP_002441444.1) or (WP_002442197.1 and WP_002442200.1) or (WP_002439540.1 and WP_002439541.1 and WP_002441444.1)

13. Pyruvate flavodoxin oxidoreductase, EC 1.2.7.-, 1.2.7.1
   CoA + H+ + Pyruvate + Flavodoxin (oxidized) - obsolete -> Acetyl-CoA + CO2 + Flavodoxin (reduced) - obsolete  (cytosol)
   Genes: (WP_002440925.1 and WP_002444975.1) or (WP_002440925.1 and WP_071840835.1)

14. Pyruvate synthase
   CoA + 2 Flavodoxin semi oxidized + Pyruvate -> Acetyl-CoA + CO2 + 2 Flavodoxin reduced + H+  (cytosol)
   Genes: (WP_002440925.1 and WP_002444975.1) or (WP_002440925.1 and WP_071840835.1)

Genes: WP_002440898.1, WP_002441013.1, WP_002442205.1, WP_002439755.1, WP_002440352.1, WP_002441506.1, WP_002441167.1, WP_002443787.1, WP_002440748.1, WP_002440854.1, WP_002442202.1, WP_002443436.1, WP_002439885.1, WP_002440931.1, WP_002440350.1, WP_002441444.1, WP_002439540.1, WP_002439541.1, WP_002442197.1, WP_002442200.1, WP_002440925.1, WP_002444975.1, WP_071840835.1, WP_002439752.1

Subsystem: Pyruvate metabolism